Organism: Ornithobacterium rhinotracheale DSM 15997. Proteins placed by automatic annotation (unreviewed entries).

Sub-pathway: AMP from IMP
Step 1 of 2: adenylosuccinate synthase (EC 6.3.4.4). Genes: purA (Ornrh_1855, I4A217)
  IMP + L-aspartate + GTP = N(6)-(1,2-dicarboxyethyl)-AMP + GDP + phosphate + 2 H(+) [RHEA:15753]
Step 2 of 2: adenylosuccinate lyase (EC 4.3.2.2). Genes: Ornrh_1857 (I4A218)
  N(6)-(1,2-dicarboxyethyl)-AMP = fumarate + AMP [RHEA:16853]
  (2S)-2-[5-amino-1-(5-phospho-beta-D-ribosyl)imidazole-4-carboxamido]succinate = 5-amino-1-(5-phospho-beta-D-ribosyl)imidazole-4-carboxamide + fumarate [RHEA:23920]

Pathway: AMP biosynthesis via de novo pathway (purine metabolism) in Ornithobacterium rhinotracheale DSM 15997.
